One subsystem of EMBL GEMs Desulfovibrio oxyclinae DSM 11498, a genome-scale metabolic model of Desulfovibrio oxyclinae DSM 11498: 3 reactions and 3 genes.
The model file names no subsystems; reactions are grouped by the subsystem or pathway that their identifiers have in BiGG, VMH, KEGG or MetaCyc, so a group may be only a fragment of its pathway.

- FMN + H2O => Phosphate + Riboflavin in the cytosol. ACP1 FMN (EC 3.1.3.2), encoded by WP_018123553.1 or WP_018125183.1.
- GTP + 3 H2O => Formate + 2 H+ + Diphosphate + 2 5 Diamino 6 hydroxy 4 5 phosphoribosylamino pyrimidine in the cytosol. GTP cyclohydrolase II, no gene assigned.
- H+ + H2O + 2 5 Diamino 6 hydroxy 4 5 phosphoribosylamino pyrimidine => 5-Amino-6-(5'-phosphoribosylamino)uracil + Ammonium in the cytosol. Diaminohydroxyphosphoribosylaminopyrimidine deaminase, encoded by WP_018124503.1.

Subsystem: Riboflavin metabolism